Organism: Arachis ipaensis

Inferred computationally, by protein orthology, from the curated rice pathway; names of forms and residue numbers follow that pathway's proteins.

Steps (the source gives no order; links and order are inferred where one step's product is used by another):

1. Strigolactone (SL) binds to its receptor D14
Araip.S3VSZ + strigolactone → Strigolactone D14 complex
Takes place in: nucleoplasm
Where:
  Strigolactone D14 complex = complex of strigolactone, Araip.S3VSZ
Leads to: step 2

2. Ubiquitination of D53 in response to SL availability.
Ubiquitination complex + E2 + D53/D3 complex + Strigolactone D14 complex → D53/Ubiquitination complex
Takes place in: nucleoplasm
Where:
  E2 = any of Araip.GDQ5V, Homologues of E2 like
  Homologues of E2 like = any of Araip.40IWR, Araip.58PH8
  D53/D3 complex = complex of Ghost homologue of DWARF3 (D3), Homologues of DWARF53 (D53)
  Homologues of DWARF53 (D53) = any of Araip.EKA65, Araip.NI3BX, Araip.75R05
  D53/Ubiquitination complex = complex of Ghost homologue of DWARF3 (D3), Homologues of DWARF53 (D53), Ubiquitination complex, E2
Leads to: step 3

3. proteosome mediated degradation of D53
D53/Ubiquitination complex → proteosome mediated degraded D53
Takes place in: nucleoplasm

4. Formation of D53 repressor complex
D53/D3 complex + TPL/TPR → D3/D53/TPR:TPL complex
Takes place in: nucleoplasm
Where:
  TPL/TPR = any of Homologues of TPL/TPR1 (Os01g0254100), Araip.JKM82
  Homologues of TPL/TPR1 (Os01g0254100) = any of Araip.RF30U, Araip.43XHM
  D3/D53/TPR:TPL complex = complex of TPL/TPR, D53/D3 complex

5. Transcription of IPA1
Outputs: Homologues of IPA1 (SPL14)
Takes place in: nucleoplasm
Negative regulators: Homologues of DWARF53 (D53)
Where:
  Homologues of IPA1 (SPL14) = any of Araip.EDF1T, Araip.ZWY76, Araip.FY8VC, Araip.W5573

Participating genes (sub-pathways included) (19): Araip.40IWR, Araip.43XHM, Araip.58PH8, Araip.75R05, Araip.EDF1T, Araip.EKA65, Araip.FY8VC, Araip.GDQ5V, Araip.JKM82, Araip.M724S, Araip.MNC08, Araip.NI3BX, Araip.QK802, Araip.RF30U, Araip.RJ87T, Araip.S3VSZ, Araip.W5573, Araip.WD1BB, Araip.ZWY76

Name of the pathway: Strigolactone signaling
Plant Reactome R-AIP-5654828; GO: response to strigolactone (GO:1902347)

Part of: Hormone signaling, transport, and metabolism; Shoot gravitropism: development, growth, and architecture of shoot in response to gravity
Contains the pathways:
- Strigolactone biosynthesis